Carbohydrate-active enzymes of one genome, by CAZy family (locus or protein name [GenBank protein]).
Glycoside Hydrolases (GH) in 36 proteins; GlycosylTransferases (GT) in 52 proteins; Polysaccharide Lyases (PL) in 1 proteins; Carbohydrate Esterases (CE) in 14 proteins; Auxiliary Activitys (AA) in 3 proteins; Carbohydrate-Binding Modules (CBM) in 20 proteins

GH4
  DPQ26_28975 [AXR25580.1]
GH5
  DPQ26_20405 [AXR26033.1]
GH8
  DPQ26_14605 [AXR22976.1]
GH13
  DPQ26_20110 [AXR23937.1]
  DPQ26_03460 (TreC) [AXR20959.1]
  DPQ26_06220 [AXR21448.1]
  DPQ26_22975 [AXR24479.1]
  DPQ26_02395 [AXR20767.1]
GH13+CBM20
  DPQ26_13230 [AXR22748.1]
GH18
  DPQ26_21480 [AXR24196.1]
GH18+CBM2
  DPQ26_02470 [AXR20782.1]
GH18+CBM5
  DPQ26_14905 [AXR23029.1]
GH18+CE4+GT2
  DPQ26_19855 [AXR23890.1]
GH23
  DPQ26_01105 [AXR20553.1]
  DPQ26_17800 [AXR23536.1]
  DPQ26_00205 [AXR20392.1]
  DPQ26_14820 [AXR23014.1]
  DPQ26_13630 [AXR22810.1]
  DPQ26_08720 [AXR21924.1]
GH25
  DPQ26_11515 [AXR22445.1]
  DPQ26_12625 [AXR22652.1]
  DPQ26_21230 [AXR24152.1]
  DPQ26_15525 [AXR23142.1]
GH73
  DPQ26_13735 [AXR22827.1]
  DPQ26_04680 [AXR21177.1]
GH113
  DPQ26_19010 [AXR23745.1]
GH126
  DPQ26_29050 [AXR25595.1]
GH170
  DPQ26_04435 [AXR21132.1]
  DPQ26_04260 [AXR21097.1]
  DPQ26_04290 [AXR21103.1]
GHnc
  DPQ26_09975 [AXR22161.1]
GT1
  DPQ26_14970 (fragment) [AXR25992.1]
  DPQ26_14965 (fragment) [AXR23040.1]
  DPQ26_15405 [AXR23120.1]
  DPQ26_14435 [AXR22945.1]
  DPQ26_10490 [AXR22255.1]
GT2
  DPQ26_30110 [AXR25801.1]
  DPQ26_30140 [AXR25807.1]
  DPQ26_11300 [AXR22405.1]
  DPQ26_29125 [AXR25610.1]
  DPQ26_20310 [AXR23975.1]
  DPQ26_06530 [AXR21502.1]
  DPQ26_30125 [AXR25804.1]
  DPQ26_06550 [AXR21506.1]
  DPQ26_08820 [AXR21944.1]
  DPQ26_20305 [AXR23974.1]
  DPQ26_08365 [AXR21855.1]
GT2+GT2
  DPQ26_02790 [AXR25913.1]
  DPQ26_02775 [AXR20841.1]
  DPQ26_09830 [AXR22133.1]
GT4
  DPQ26_08370 [AXR21856.1]
  DPQ26_08085 (BshA) [AXR21804.1]
  DPQ26_29275 [AXR25640.1]
  DPQ26_29285 [AXR25642.1]
  DPQ26_29310 [AXR25647.1]
  DPQ26_26720 [AXR25183.1]
  DPQ26_30080 [AXR25795.1]
  DPQ26_29290 [AXR25643.1]
GT5
  DPQ26_27305 (GlgA) [AXR26073.1]
GT26
  DPQ26_30075 [AXR25794.1]
  DPQ26_15760 [AXR23184.1]
GT28
  DPQ26_21620 [AXR24222.1]
  DPQ26_24205 [AXR24712.1]
  DPQ26_22440 (MurG) [AXR26042.1]
  DPQ26_02810 [AXR20846.1]
GT35
  DPQ26_27300 [AXR25294.1]
GT51
  DPQ26_05790 [AXR21375.1]
  DPQ26_07685 [AXR21728.1]
  DPQ26_13550 [AXR22797.1]
  DPQ26_29845 [AXR25749.1]
  DPQ26_08155 [AXR21818.1]
  DPQ26_11575 [AXR22456.1]
  DPQ26_03030 [AXR20877.1]
GT102
  DPQ26_11305 [AXR22406.1]
GT119
  DPQ26_22445 (SpovE) [AXR24382.1]
  DPQ26_22635 [AXR24414.1]
  DPQ26_23720 [AXR24621.1]
  DPQ26_06525 [AXR21501.1]
GT121
  DPQ26_08360 [AXR21854.1]
GT122
  DPQ26_29280 [AXR25641.1]
GTnc
  DPQ26_20275 (PseG) [AXR23968.1]
GTnc+GTnc
  DPQ26_20360 [AXR23985.1]
PL9
  DPQ26_12645 [AXR22655.1]
CE4
  DPQ26_09985 [AXR22162.1]
  DPQ26_16070 [AXR23242.1]
  DPQ26_21915 [AXR24279.1]
  DPQ26_02670 (PdaA) [AXR20821.1]
  DPQ26_00920 (PdaB) [AXR20521.1]
  DPQ26_20910 (PdaB) [AXR24093.1]
  DPQ26_13760 [AXR22831.1]
  DPQ26_09935 [AXR22154.1]
  DPQ26_28945 [AXR25575.1]
  DPQ26_09305 [AXR22034.1]
  DPQ26_17055 [AXR23419.1]
CE9
  DPQ26_23185 (NagA) [AXR26051.1]
CE14
  DPQ26_08080 (Bshb1) [AXR21803.1]
AA10
  DPQ26_15555 [AXR23147.1]
AA10+CBM5
  DPQ26_15400 [AXR23119.1]
  DPQ26_20325 [AXR23978.1]
CBM5
  DPQ26_17975 [AXR23564.1]
CBM13
  DPQ26_17865 [AXR23548.1]
CBM34+GH13
  DPQ26_22970 [AXR24478.1]
CBM41+CBM48+GH13
  DPQ26_15070 (PulA) [AXR23059.1]
CBM48+GH13
  DPQ26_27320 (GlgB) [AXR25297.1]
CBM50
  DPQ26_25235 (SpoviD) [AXR24909.1]
  DPQ26_07840 [AXR21757.1]
  DPQ26_07805 [AXR21750.1]
CBM50+CBM50
  DPQ26_00240 [AXR20397.1]
  DPQ26_21695 [AXR24237.1]
CBM50+CBM50+GH18
  DPQ26_20865 [AXR24084.1]
CBM68+CBM48+GH13
  DPQ26_26430 (PulA) [AXR25129.1]
CBM92
  DPQ26_20395 [AXR23992.1]

Together, these records describe Bacillus sp. E25.